One subsystem of Path2Models BMID000000141467, a genome-scale metabolic model of Takifugu rubripes: 6 reactions and 10 genes.
The model assigns no subsystems; reactions are grouped by the KEGG pathway of their KEGG reaction, so a group may be only a fragment of its pathway. Arrows are two-way because the pipeline did not curate directions.

- 2 H2O + 2 1,4-benzoquinone ⇌ 2 hydroquinone + dioxygen in the intracellular. Hydroquinone:oxygen oxidoreductase (EC 1.14.18.1), encoded by tyr. KEGG R02363.
- H2O + FAD ⇌ 2 H(+) + AMP + flavin mononucleotide in the intracellular. FAD nucleotidohydrolase (EC 3.6.1.18, 3.6.1.9), encoded by LOC101064921 or enpp1. KEGG R00160.
- H(+) + ATP + flavin mononucleotide ⇌ diphosphate(3-) + FAD in the intracellular. ATP:FMN adenylyltransferase (EC 2.7.7.2), encoded by flad1. KEGG R00161.
- H2O + flavin mononucleotide ⇌ riboflavin + phosphate in the intracellular. riboflavin-5-phosphate phosphohydrolase (acid optimum) (EC 3.1.3.-, 3.1.3.2), encoded by acp6 or acp1 or LOC101064383 or acp2 or acp5a. KEGG R00548.
- H(+) + flavin mononucleotide + ADP ⇌ riboflavin + ATP in the intracellular. ATP:riboflavin 5'-phosphotransferase (EC 2.7.1.26), encoded by rfk. KEGG R00549.
- H(+) + CDP + flavin mononucleotide ⇌ riboflavin + CTP(3-) in the intracellular. CTP:riboflavin 5'-phosphotransferase (EC 2.7.1.161), encoded by rfk. KEGG R08574.

Subsystem: Riboflavin metabolism